L-histidine biosynthesis in Paxillus rubicundulus Ve08.2h10

Class: Amino-acid biosynthesis. Proteins placed by automatic annotation (unreviewed entries).

Sub-pathway: L-histidine from 5-phospho-alpha-D-ribose 1-diphosphate
Step 1 of 9: ATP phosphoribosyltransferase (EC 2.4.2.17). Genes: PAXRUDRAFT_832147 (A0A0D0CJ62)
  1-(5-phospho-beta-D-ribosyl)-ATP + diphosphate = 5-phospho-alpha-D-ribose 1-diphosphate + ATP [RHEA:18473]
Step 3 of 9: phosphoribosyl-AMP cyclohydrolase (EC 3.5.4.19); phosphoribosyl-ATP diphosphatase (EC 3.6.1.31); histidinol dehydrogenase (EC 1.1.1.23). Genes: PAXRUDRAFT_25808 (A0A0D0DQI8)
  1-(5-phospho-beta-D-ribosyl)-5'-AMP + H2O = 1-(5-phospho-beta-D-ribosyl)-5-[(5-phospho-beta-D-ribosylamino)methylideneamino]imidazole-4-carboxamide [RHEA:20049]
  1-(5-phospho-beta-D-ribosyl)-ATP + H2O = 1-(5-phospho-beta-D-ribosyl)-5'-AMP + diphosphate + H(+) [RHEA:22828]
  L-histidinol + 2 NAD(+) + H2O = L-histidine + 2 NADH + 3 H(+) [RHEA:20641]
Step 4 of 9: 1-(5-phosphoribosyl)-5-[(5-phosphoribosylamino)methylideneamino]imidazole-4-carboxamide isomerase (EC 5.3.1.16). Genes: PAXRUDRAFT_824500 (A0A0D0DUD1)
  1-(5-phospho-beta-D-ribosyl)-5-[(5-phospho-beta-D-ribosylamino)methylideneamino]imidazole-4-carboxamide = 5-[(5-phospho-1-deoxy-D-ribulos-1-ylimino)methylamino]-1-(5-phospho-beta-D-ribosyl)imidazole-4-carboxamide [RHEA:15469]
Step 5 of 9: imidazole glycerol-phosphate synthase (EC 4.3.2.10); glutaminase (EC 3.5.1.2). Genes: PAXRUDRAFT_721119 (A0A0D0DKP9)
  5-[(5-phospho-1-deoxy-D-ribulos-1-ylimino)methylamino]-1-(5-phospho-beta-D-ribosyl)imidazole-4-carboxamide + L-glutamine = D-erythro-1-(imidazol-4-yl)glycerol 3-phosphate + 5-amino-1-(5-phospho-beta-D-ribosyl)imidazole-4-carboxamide + L-glutamate + H(+) [RHEA:24793]
  L-glutamine + H2O = L-glutamate + NH4(+) [RHEA:15889]
Step 6 of 9: imidazoleglycerol-phosphate dehydratase (EC 4.2.1.19). Genes: PAXRUDRAFT_773623 (A0A0D0DJN5)
  D-erythro-1-(imidazol-4-yl)glycerol 3-phosphate = 3-(imidazol-4-yl)-2-oxopropyl phosphate + H2O [RHEA:11040]
Step 8 of 9: histidinol-phosphatase (EC 3.1.3.15). Genes: PAXRUDRAFT_830875 (A0A0D0DJT9)
  L-histidinol phosphate + H2O = L-histidinol + phosphate [RHEA:14465]
